Adenosylcobalamin biosynthesis in Chelonobacter oris

Class: Cofactor biosynthesis. Proteins placed by automatic annotation (unreviewed entries).

Sub-pathway: precorrin-2 from uroporphyrinogen III
Step 1 of 1: uroporphyrinogen-III C-methyltransferase (EC 2.1.1.107); precorrin-2 dehydrogenase (EC 1.3.1.76); sirohydrochlorin ferrochelatase (EC 4.99.1.4). Genes: cysG (OA57_01925, A0A0A3ANN2)
  uroporphyrinogen III + 2 S-adenosyl-L-methionine = precorrin-2 + 2 S-adenosyl-L-homocysteine + H(+) [RHEA:32459]
  precorrin-2 + NAD(+) = sirohydrochlorin + NADH + 2 H(+) [RHEA:15613]
  siroheme + 2 H(+) = sirohydrochlorin + Fe(2+) [RHEA:24360]
